L-tryptophan biosynthesis in Devosia equisanguinis

Class: Amino-acid biosynthesis. Proteins placed by automatic annotation (unreviewed entries).

Sub-pathway: L-tryptophan from chorismate
Step 1 of 5: anthranilate synthase (EC 4.1.3.27). Genes: trpE (DEVEQU_03654, A0A447IG85)
  chorismate + L-glutamine = anthranilate + pyruvate + L-glutamate + H(+) [RHEA:21732]
Step 2 of 5: anthranilate phosphoribosyltransferase (EC 2.4.2.18). Genes: trpD (DEVEQU_03652, A0A447IG98)
  N-(5-phospho-beta-D-ribosyl)anthranilate + diphosphate = 5-phospho-alpha-D-ribose 1-diphosphate + anthranilate [RHEA:11768]
Step 3 of 5: phosphoribosylanthranilate isomerase (EC 5.3.1.24). Genes: trpF_1 (DEVEQU_00289, A0A447I6L7), trpF_2 (DEVEQU_00493, A0A447I761)
  N-(5-phospho-beta-D-ribosyl)anthranilate = 1-(2-carboxyphenylamino)-1-deoxy-D-ribulose 5-phosphate [RHEA:21540]
Step 4 of 5: indole-3-glycerol-phosphate synthase (EC 4.1.1.48). Genes: trpC (DEVEQU_03651, A0A3S4GJY8)
  1-(2-carboxyphenylamino)-1-deoxy-D-ribulose 5-phosphate + H(+) = (1S,2R)-1-C-(indol-3-yl)glycerol 3-phosphate + CO2 + H2O [RHEA:23476]
Step 5 of 5: tryptophan synthase (EC 4.2.1.20). Genes: trpA_2 (DEVEQU_02581, A0A3S4CDA4), trpB_1 (DEVEQU_00492, A0A447I756), trpA_1 (DEVEQU_00491, A0A447I789), trpA_3 (DEVEQU_02587, A0A447IDA8)
  (1S,2R)-1-C-(indol-3-yl)glycerol 3-phosphate + L-serine = D-glyceraldehyde 3-phosphate + L-tryptophan + H2O [RHEA:10532]
